Pathway: Propanoate metabolism - Enterococcus dispar
KEGG pathway eds00640
Organism: Enterococcus dispar (Prokaryotes > Bacteria > Bacilli > Enterococcus)
Derived from the reference map by orthology, which does not show that the pathway is active here.
Class: Metabolism > Carbohydrate metabolism

[Reactions]
* Oxaloacetate + Propanoyl-CoA <=> 2-Methylcitrate. 2-Methylcitrate + CoA <=> Propanoyl-CoA + Oxaloacetate + H2O (R00931, EC 2.3.3.5). Catalysed by 2-methylcitrate synthase: PML78_03200.
* (Z)-But-2-ene-1,2,3-tricarboxylate <=> (2S,3R)-3-Hydroxybutane-1,2,3-tricarboxylate. (2S,3R)-3-Hydroxybutane-1,2,3-tricarboxylate <=> (Z)-But-2-ene-1,2,3-tricarboxylate + H2O (R04425, EC 4.2.1.99). Catalysed by aconitate hydratase A / 2-methylisocitrate dehydratase: acnA (PML78_03205).
* Propanoyl phosphate <=> Propanoyl-CoA. Propanoyl-CoA + Orthophosphate <=> Propanoyl phosphate + CoA (R00921, EC 2.3.1.8). Catalysed by phosphate acetyltransferase: pta (PML78_11195).
* 2-Oxobutanoate <=> Propanoyl-CoA. 2-Oxobutanoate + CoA <=> Propanoyl-CoA + Formate (R06987, EC 2.3.1.54). Catalysed by formate C-acetyltransferase: pflB (PML78_04350), pflB (PML78_13015).
* Enzyme N6-(dihydrolipoyl)lysine => Enzyme N6-(lipoyl)lysine. Enzyme N6-(dihydrolipoyl)lysine + NAD+ <=> Enzyme N6-(lipoyl)lysine + NADH + H+ (R07618, EC 1.8.1.4). Catalysed by dihydrolipoyl dehydrogenase: lpdA (PML78_00095).
* Propanoate <=> Propanoyl phosphate. ATP + Propanoate <=> ADP + Propanoyl phosphate (R01353, EC 2.7.2.1). Catalysed by acetate kinase: PML78_06100.
* Propenoyl-CoA => Propanoyl-CoA. Propanoyl-CoA + NADP+ <=> Propenoyl-CoA + NADPH + H+ (R00919, EC 1.3.1.-). Catalysed by acrylyl-CoA reductase (NADPH): PML78_11245.
* Acetyl-CoA => Malonyl-CoA. ATP + Acetyl-CoA + HCO3- <=> ADP + Orthophosphate + Malonyl-CoA (R00742, EC 6.4.1.2). Catalysed by acetyl-CoA carboxylase, biotin carboxylase subunit: PML78_02060; acetyl-CoA carboxylase carboxyl transferase subunit alpha: PML78_02050; acetyl-CoA carboxylase carboxyl transferase subunit beta: accD (PML78_02055); acetyl-CoA carboxylase biotin carboxyl carrier protein: accB (PML78_02070).
* 2-Hydroxybutanoic acid <=> 2-Oxobutanoate. 2-Hydroxybutanoic acid + NAD+ <=> 2-Oxobutanoate + NADH + H+ (R01000, EC 1.1.1.27). Catalysed by L-lactate dehydrogenase: PML78_01770, PML78_06530.
* Glycerone phosphate => Methylglyoxal. Glycerone phosphate <=> Methylglyoxal + Orthophosphate (R01016, EC 4.2.3.3). Catalysed by methylglyoxal synthase: mgsA (PML78_09590).
* Hydroxyacetone => Propane-1,2-diol. Propane-1,2-diol + NAD+ <=> Hydroxyacetone + NADH + H+ (R10717, EC 1.1.1.6). Catalysed by glycerol dehydrogenase: PML78_00720, PML78_10070.
* (S)-Lactaldehyde <=> Methylglyoxal. (S)-Lactaldehyde + NAD+ <=> Methylglyoxal + NADH + H+ (R10715, EC 1.1.1.6). Catalysed by glycerol dehydrogenase: PML78_00720, PML78_10070.
* Propanal => Propane-1-ol. Propane-1-ol + NAD+ <=> Propanal + NADH + H+ (R02377, EC 1.1.1.202). Catalysed by 1,3-propanediol dehydrogenase: PML78_10090.
